Ubiquinone and other terpenoid-quinone biosynthesis in Acinetobacter pittii WC 136
Subsystem of AGORA2 Acinetobacter pittii WC 136, a genome-scale metabolic model of Acinetobacter pittii WC 136, version 2.01. It holds 20 reactions and 9 genes.

- 2-Octaprenyl-3-methyl-6-methoxy-1,4-benzoquinone + NADPH + O2 -> H2O + NADP+ + 2-Octaprenyl-3-methyl-5-hydroxy-6-methoxy-1,4-benzoquinone in the cytosol. oxidoreductase (EC 1.14.13.-), encoded by 903916.3.1941_16.peg.
- S-Adenosyl-L-methionine + 2-Octaprenyl-3-methyl-5-hydroxy-6-methoxy-1,4-benzoquinone <-> S-Adenosyl-L-homocysteine + Ubiquinone-8 in the cytosol. 3-demethylubiquinone-9 3-o-methyltransferase (EC 2.1.1.64), encoded by 903916.3.3281_11.peg or 903916.3.3281_11.peg.
- 2-Demethylmenaquinone 8 + S-Adenosyl-L-methionine <-> S-Adenosyl-L-homocysteine + H+ + Menaquinone 8 in the cytosol. S-adenosylmethione:2-demthylmenaquinone methyltransferase (menaquinone 8), encoded by 903916.3.708.peg.
- chorismate -> 4-hydroxybenzoate + Pyruvate in the cytosol. Chorismate pyruvate lyase (EC 4.1.3.40), encoded by 903916.3.2621_1.peg.
- 4-hydroxybenzoate + all-trans-Octaprenyl diphosphate -> 3-Octaprenyl-4-hydroxybenzoate + Diphosphate in the cytosol. Hydroxybenzoate octaprenyltransferase (EC 2.5.1.39), encoded by 903916.3.2622_4.peg.
- 3-Octaprenyl-4-hydroxybenzoate + H+ -> 2-Octaprenylphenol + CO2 in the cytosol. Octaprenyl-hydroxybenzoate decarboxylase (EC 4.1.1.-), encoded by 903916.3.705_7.peg.
- 2-Octaprenylphenol + 2 ATP + 3 H2O + NAD+ -> 2-Octaprenyl-6-hydroxyphenol + 2 ADP + 3 H+ + NADH + 2 phosphate in the cytosol. 2-Octaprenylphenol hydroxylase (anaerobic), no gene assigned.
- 2-Octaprenyl-6-hydroxyphenol + S-Adenosyl-L-methionine -> 2-Octaprenyl-6-methoxyphenol + S-Adenosyl-L-homocysteine + H+ in the cytosol. 2-octaprenyl-6-hydroxyphenol methylase (EC 2.1.1.222, 2.1.1.64), encoded by 903916.3.3281_11.peg or 903916.3.3281_11.peg.
- 2-Octaprenyl-6-methoxyphenol + O2 -> 2-Octaprenyl-6-methoxy-1,4-benzoquinone + H2O in the cytosol. 2-octaprenyl-6-methoxyphenol hydroxylase (EC 1.14.13.-), encoded by 903916.3.1942.peg.
- 2-Octaprenyl-6-methoxyphenol + 2 ATP + 3 H2O + NAD+ -> 2-Octaprenyl-6-methoxy-1,4-benzoquinol + 2 ADP + 3 H+ + NADH + 2 phosphate in the cytosol. 2-octaprenyl-6-methoxyphenol hydroxylase (anaerobic) (EC 1.14.13.-), no gene assigned.
- 2-Octaprenyl-6-methoxy-1,4-benzoquinol + S-Adenosyl-L-methionine -> 2-Octaprenyl-3-methyl-6-methoxy- 1,4-benzoquinol + S-Adenosyl-L-homocysteine + H+ in the cytosol. 2-Octaprenyl-6-methoxy-benzoquinol methylase (EC 2.1.1.201), no gene assigned.
- 2-Octaprenyl-3-methyl-6-methoxy- 1,4-benzoquinol + 2 ATP + 3 H2O + NAD+ -> 2-Octaprenyl-3-methyl-5-hydroxy-6-methoxy-1,4-benzoquinol + 2 ADP + 3 H+ + NADH + 2 phosphate in the cytosol. 2-Octaprenyl-3-methyl-6-methoxy-1,4-benzoquinol hydroxylase (anaerobic) (EC 1.14.13.-), no gene assigned.
- 2-Octaprenyl-3-methyl-5-hydroxy-6-methoxy-1,4-benzoquinol + S-Adenosyl-L-methionine -> S-Adenosyl-L-homocysteine + H+ + Ubiquinol-8 in the cytosol. 3-Dimethylubiquinonol 3-methyltransferase (EC 2.1.1.64), no gene assigned.
- 2-Oxoglutarate + H+ + Isochorismate <-> 2-Succinyl-6-hydroxy-2,4-cyclohexadiene-1-carboxylate + CO2 + Pyruvate in the cytosol. 2 succinyl 6 hydroxy 2 4 cyclohexadiene 1 carboxylate synthase (EC 4.2.99.20, 2.2.1.9), no gene assigned.
- 2-Succinyl-6-hydroxy-2,4-cyclohexadiene-1-carboxylate -> H2O + o-Succinylbenzoate in the cytosol. O-succinylbenzoate-CoA synthase (EC 4.2.1.-), encoded by 903916.3.2819.peg.
- ATP + CoA + o-Succinylbenzoate -> AMP + Diphosphate + O-Succinylbenzoyl-CoA in the cytosol. o-succinylbenzoate-CoA ligase (EC 6.2.1.26), no gene assigned.
- O-Succinylbenzoyl-CoA -> CoA + 1,4-Dihydroxy-2-naphthoate in the cytosol. naphthoate synthase (EC 4.1.3.36), no gene assigned.
- 1,4-Dihydroxy-2-naphthoate + H+ + all-trans-Octaprenyl diphosphate -> 2-Demethylmenaquinol 8 + CO2 + Diphosphate in the cytosol. 1,4-dihydroxy-2-naphthoate octaprenyltransferase (EC 2.5.1.74), no gene assigned.
- 2-Demethylmenaquinol 8 + S-Adenosyl-L-methionine -> S-Adenosyl-L-homocysteine + H+ + Menaquinol 8 in the cytosol. S-adenosylmethione:2-demthylmenaquinole methyltransferase (menaquinone 8) (EC 2.1.1.163), no gene assigned.
- chorismate <-> Isochorismate in the cytosol. isochorismate synthase (EC 5.4.99.6), encoded by Acinetobacter_pittii_WC_136__.RAST.CDS.2633.

Genes: 903916.3.1941_16.peg, 903916.3.1942.peg, 903916.3.708.peg, 903916.3.2621_1.peg, 903916.3.3281_11.peg, 903916.3.2622_4.peg, Acinetobacter_pittii_WC_136__.RAST.CDS.2633, 903916.3.705_7.peg, 903916.3.2819.peg